Organism: Chenopodium quinoa
Source: MapMan bin assignment (MapMan store resource 546)

Genes assigned to this bin (2):
- aur62018459-ra
- aur62020959-ra

MapMan bin: RNA processing > organelle machinery > pre-RNA splicing > plastidial RNA splicing > splicing factor (HPE1)
Identifier: 16.6.1.1.4
Parent bin: RNA processing > organelle machinery > pre-RNA splicing > plastidial RNA splicing
